# Biosynthesis of siderophore group nonribosomal peptides - Streptomyces chengbuensis
KEGG pathway sche01053
Organism: Streptomyces chengbuensis (Prokaryotes > Bacteria > Actinomycetota > Streptomyces)
The steps and any description are KEGG's general ones. This genome's genes are matched to them by orthology.
Class: Metabolism > Metabolism of terpenoids and polyketides

Reactions
(2S,3S)-2,3-Dihydro-2,3-dihydroxybenzoate => 2,3-Dihydroxybenzoate. (2S,3S)-2,3-Dihydro-2,3-dihydroxybenzoate + NAD+ <=> 2,3-Dihydroxybenzoate + NADH + H+ (R01505, EC 1.3.1.28). Catalysed by 2,3-dihydro-2,3-dihydroxybenzoate dehydrogenase: QRN89_26465.
2,3-Dihydroxybenzoate => Enterochelin. 6 ATP + 3 2,3-Dihydroxybenzoate + 3 L-Serine <=> Enterochelin + 6 AMP + 6 Diphosphate (R07644, EC 6.3.2.14). Catalysed by enterobactin synthetase component D / holo-[acyl-carrier protein] synthase: QRN89_31400.

Other genes on the map
/: holo-[acyl-carrier protein] synthase [EC:6.3.2.14 2.7.8.7]
